Isoleucine, leucine, valine biosynthesis in Persephonella marina EX-H1

Genome GCF_000021565.1 (Aquificota); 9 of 11 orthologous groups present.

- IlvB, Acetolactate synthase large subunit (COG0028; EC 2.2.1.6): PERMA_RS00785 (WP_012676796.1, 581 aa)
- IlvH, Acetolactate synthase small subunit (COG0440; EC 2.2.1.6): PERMA_RS00780 (WP_012676152.1, 188 aa)
- IlvC, Ketol-acid reductoisomerase (COG0059; EC 1.1.1.86): PERMA_RS00770 (WP_012675393.1, 332 aa)
- IlvD, Dihydroxyacid dehydratase (COG0129; EC 4.2.1.9): PERMA_RS02785 (WP_012676391.1, 557 aa)
- LeuA, Isopropylmalate synthase (COG0119; EC 2.3.3.13): PERMA_RS04545 (WP_012675437.1, 514 aa), PERMA_RS05365 (WP_012675635.1, 524 aa)
- LeuC, 3-isopropylmalate dehydratase large subunit (COG0065; EC 4.2.1.33): PERMA_RS08515 (WP_012675775.1, 428 aa)
- LeuD, 3-isopropylmalate dehydratase small subunit (COG0066; EC 4.2.1.33): PERMA_RS02530 (WP_012676497.1, 165 aa)
- IlvE, Branched-chain amino acid aminotransferase (COG0115; EC 2.6.1.42): PERMA_RS06100 (WP_015898939.1, 302 aa), PERMA_RS08100 (WP_012676469.1, 249 aa)
- AspB, Alanine aminotransferase (COG0436; EC 2.6.1.2): PERMA_RS00810 (WP_012675214.1, 391 aa), PERMA_RS03815 (WP_012675382.1, 391 aa), PERMA_RS04795 (WP_012676071.1, 371 aa), PERMA_RS09210 (WP_012675339.1, 409 aa)
Not found in this genome: IlvA (COG1171), TyrB (COG1448)
